Staphylococcus saprophyticus UTI-050

Carbohydrate-active enzymes of this genome, by CAZy family (locus or protein name [GenBank protein]).
Taxonomy ID: 29385
Lineage: cellular organisms; Bacteria; Bacillati; Bacillota; Bacilli; Caryophanales; Staphylococcaceae; Staphylococcus
Glycoside Hydrolases (GH) in 20 proteins; GlycosylTransferases (GT) in 23 proteins; Carbohydrate Esterases (CE) in 1 proteins; Carbohydrate-Binding Modules (CBM) in 5 proteins

GH1
  HSZ50_02395 [QKQ30997.1]
  HSZ50_01830 (fragment) [QKQ32908.1]
GH2
  HSZ50_00475 (fragment) [QKQ30664.1]
  HSZ50_00470 (fragment) [QKQ30663.1]
  HSZ50_00505 [QKQ30669.1]
GH13
  HSZ50_06520 [QKQ31730.1]
  HSZ50_12160 (TreC) [QKQ32753.1]
GH25
  HSZ50_12580 [QKQ32827.1]
GH32
  HSZ50_04145 [QKQ31320.1]
GH73
  HSZ50_08950 [QKQ32175.1]
  HSZ50_13310 [QKQ33046.1]
  HSZ50_05240 [QKQ31488.1]
  HSZ50_09070 [QKQ32197.1]
  HSZ50_02925 [QKQ31097.1]
GH170
  HSZ50_02885 [QKQ31089.1]
GHnc
  HSZ50_02320 [QKQ30983.1]
  HSZ50_00565 [QKQ30680.1]
  HSZ50_01515 [QKQ30848.1]
  HSZ50_00570 [QKQ30681.1]
  HSZ50_03880 [QKQ31273.1]
GT1
  HSZ50_00090 [QKQ30605.1]
GT2
  HSZ50_00990 [QKQ30754.1]
  HSZ50_00515 [QKQ30671.1]
  HSZ50_05140 [QKQ31470.1]
  HSZ50_10730 [QKQ32510.1]
  HSZ50_08225 [QKQ32054.1]
  HSZ50_11050 [QKQ32573.1]
  HSZ50_01715 [QKQ30884.1]
GT4
  HSZ50_13205 [QKQ33031.1]
  HSZ50_06720 (BshA) [QKQ31768.1]
  HSZ50_00530 (GtfA) [QKQ30674.1]
  HSZ50_02595 [QKQ31034.1]
  HSZ50_08290 (GtfA) [QKQ32062.1]
GT8
  HSZ50_08285 (GtfB) [QKQ32061.1]
  HSZ50_00535 (GtfB) [QKQ30675.1]
GT26
  HSZ50_11070 [QKQ32577.1]
GT28
  HSZ50_06900 [QKQ31802.1]
  HSZ50_09410 [QKQ32260.1]
GT51
  HSZ50_05445 [QKQ31527.1]
  HSZ50_04665 (SgtB) [QKQ31417.1]
  HSZ50_06760 [QKQ31776.1]
GT119
  HSZ50_03935 [QKQ31284.1]
  HSZ50_08640 [QKQ32115.1]
CE9
  HSZ50_10745 (NagA) [QKQ32513.1]
CBM50
  HSZ50_06620 (EbpS) [QKQ31749.1]
CBM50+CBM50
  HSZ50_10945 [QKQ32552.1]
  HSZ50_10475 [QKQ32461.1]
CBM50+CBM50+CBM50
  HSZ50_12215 [QKQ32763.1]
  HSZ50_12510 [QKQ32815.1]